Pseudodesulfovibrio portus JCM 14722

Carbohydrate-active enzymes of this genome, by CAZy family (locus or protein name [GenBank protein]).
Taxonomy ID: 231439
Lineage: cellular organisms; Bacteria; Pseudomonadati; Thermodesulfobacteriota; Desulfovibrionia; Desulfovibrionales; Desulfovibrionaceae; Pseudodesulfovibrio
Glycoside Hydrolases (GH) in 10 proteins; GlycosylTransferases (GT) in 56 proteins; Polysaccharide Lyases (PL) in 1 proteins; Carbohydrate Esterases (CE) in 1 proteins; Carbohydrate-Binding Modules (CBM) in 4 proteins

GH3 (1): JCM14722_26940 [BDQ35152.1]
GH23 (1): JCM14722_05570 [BDQ33015.1]
GH23+CBM50 (1): JCM14722_15130 [BDQ33971.1]
GH23+CBM50+CBM50+CBM50 (1): JCM14722_17580 [BDQ34216.1]
GH57 (1): JCM14722_30370 [BDQ35495.1]
GH65 (1): JCM14722_11820 [BDQ33640.1]
GH102 (2): JCM14722_29670 [BDQ35425.1]; JCM14722_05140 [BDQ32972.1]
GH103 (1): JCM14722_04930 [BDQ32951.1]
GH133 (1): JCM14722_30390 [BDQ35497.1]
GT2 (16): JCM14722_22350 (fragment) [BDQ34693.1]; JCM14722_31240 [BDQ35582.1]; JCM14722_27580 [BDQ35216.1]; JCM14722_27170 [BDQ35175.1]; JCM14722_21020 [BDQ34560.1]; JCM14722_26680 [BDQ35126.1]; JCM14722_28930 [BDQ35351.1]; JCM14722_08620 [BDQ33320.1]; JCM14722_06300 [BDQ33088.1]; JCM14722_04470 (YkcC) [BDQ32905.1]; JCM14722_18900 [BDQ34348.1]; JCM14722_18840 [BDQ34342.1]; JCM14722_18940 [BDQ34352.1]; JCM14722_04910 [BDQ32949.1]; JCM14722_18880 [BDQ34346.1]; JCM14722_07300 [BDQ33188.1]
GT2+GT2 (1): JCM14722_18850 [BDQ34343.1]
GT3+GT35 (1): JCM14722_30360 [BDQ35494.1]
GT4 (21): JCM14722_22590 [BDQ34717.1]; JCM14722_21010 [BDQ34559.1]; JCM14722_22370 (fragment) [BDQ34695.1]; JCM14722_30380 [BDQ35496.1]; JCM14722_30190 (fragment) [BDQ35477.1]; JCM14722_22380 [BDQ34696.1]; JCM14722_30170 (fragment) [BDQ35475.1]; JCM14722_28940 [BDQ35352.1]; JCM14722_18660 (fragment) [BDQ34324.1]; JCM14722_16440 [BDQ34102.1]; JCM14722_07840 [BDQ33242.1]; JCM14722_18890 [BDQ34347.1]; JCM14722_06260 [BDQ33084.1]; JCM14722_18910 (MtfC) [BDQ34349.1]; JCM14722_04920 [BDQ32950.1]; JCM14722_05590 [BDQ33017.1]; JCM14722_19470 [BDQ34405.1]; JCM14722_19330 [BDQ34391.1]; JCM14722_18770 [BDQ34335.1]; JCM14722_18920 [BDQ34350.1]; JCM14722_01610 [BDQ32619.1]
GT9 (5): JCM14722_21940 [BDQ34652.1]; JCM14722_05400 [BDQ32998.1]; JCM14722_05620 [BDQ33020.1]; JCM14722_20120 [BDQ34470.1]; JCM14722_02370 [BDQ32695.1]
GT19 (1): JCM14722_27180 (LpxB) [BDQ35176.1]
GT20 (1): JCM14722_23370 [BDQ34795.1]
GT28 (1): JCM14722_12430 (MurG) [BDQ33701.1]
GT30 (1): JCM14722_28130 [BDQ35271.1]
GT41 (1): JCM14722_01760 [BDQ32634.1]
GT51 (1): JCM14722_07020 [BDQ33160.1]
GT66 (1): JCM14722_18970 (fragment) [BDQ34355.1]
GT83 (1): JCM14722_27210 [BDQ35179.1]
GT119 (2): JCM14722_20220 (RodA) [BDQ34480.1]; JCM14722_12420 [BDQ33700.1]
GTnc (1): JCM14722_05440 [BDQ33002.1]
PL38 (1): JCM14722_10710 [BDQ33529.1]
CE11 (1): JCM14722_04170 (LpxC) [BDQ32875.1]
CBM48 (1): JCM14722_10810 [BDQ33539.1]
CBM50 (1): JCM14722_20540 [BDQ34512.1]